A KEGG organism pathway
Organism: Shewanella frigidimarina (Prokaryotes > Bacteria > other Gammaproteobacteria > Shewanella)
The steps and any description are KEGG's general ones. This genome's genes are matched to them by orthology.

[Reactions]
  Cyclohexane-1-carboxylate => trans-4-Hydroxycyclohexanecarboxylate. Cyclohexane-1-carboxylate + 2 Reduced ferredoxin + Oxygen + 2 H+ <=> trans-4-Hydroxycyclohexanecarboxylate + 2 Oxidized ferredoxin + H2O (R13327, EC 1.14.15.40). Catalysed by ferredoxin, 2Fe-2S: Sfri_2419.
  2-Hydroxy-2,4-pentadienoate => 4-Hydroxy-2-oxopentanoate. 2-Hydroxy-2,4-pentadienoate + H2O <=> 4-Hydroxy-2-oxopentanoate (R02601, EC 4.2.1.80). Catalysed by 2-keto-4-pentenoate hydratase: Sfri_2075.
  3-Oxoadipyl-CoA => Succinyl-CoA + Acetyl-CoA. Succinyl-CoA + Acetyl-CoA <=> CoA + 3-Oxoadipyl-CoA (R00829, EC 2.3.1.16). Catalysed by acetyl-CoA acyltransferase: Sfri_0012, Sfri_2677.
  2-Carboxy-2,5-dihydro-5-oxofuran-2-acetate <=> 2-Oxo-2,3-dihydrofuran-5-acetate. 2-Carboxy-2,5-dihydro-5-oxofuran-2-acetate <=> 2-Oxo-2,3-dihydrofuran-5-acetate + CO2 (R03470, EC 4.1.1.44). Catalysed by 4-carboxymuconolactone decarboxylase: Sfri_3873, Sfri_3646.
  3-Hydroxypimeloyl-CoA => 3-Oxopimeloyl-CoA. 3-Hydroxypimeloyl-CoA + NAD+ <=> 3-Oxopimeloyl-CoA + NADH + H+ (R05305, EC 1.1.1.35). Catalysed by 3-hydroxyacyl-CoA dehydrogenase / enoyl-CoA hydratase / 3-hydroxybutyryl-CoA epimerase: Sfri_2676; 3-hydroxyacyl-CoA dehydrogenase / enoyl-CoA hydratase / 3-hydroxybutyryl-CoA epimerase / enoyl-CoA isomerase: Sfri_0013.
  3-Oxopimeloyl-CoA => Glutaryl-CoA. 3-Oxopimeloyl-CoA + CoA <=> Glutaryl-CoA + Acetyl-CoA (R05586, EC 2.3.1.16). Catalysed by acetyl-CoA acyltransferase: Sfri_0012, Sfri_2677.
  Crotonoyl-CoA => (S)-3-Hydroxybutanoyl-CoA. (S)-3-Hydroxybutanoyl-CoA <=> Crotonoyl-CoA + H2O (R03026, EC 4.2.1.17). Catalysed by 3-hydroxyacyl-CoA dehydrogenase / enoyl-CoA hydratase / 3-hydroxybutyryl-CoA epimerase: Sfri_2676; 3-hydroxyacyl-CoA dehydrogenase / enoyl-CoA hydratase / 3-hydroxybutyryl-CoA epimerase / enoyl-CoA isomerase: Sfri_0013.
  Acetoacetyl-CoA => Acetyl-CoA. 2 Acetyl-CoA <=> CoA + Acetoacetyl-CoA (R00238, EC 2.3.1.16, 2.3.1.9). Catalysed by acetyl-CoA C-acetyltransferase: Sfri_1338, Sfri_2063; acetyl-CoA acyltransferase: Sfri_0012, Sfri_2677.
  Glutaconyl-1-CoA => Crotonoyl-CoA. Glutaconyl-1-CoA <=> Crotonoyl-CoA + CO2 (R03028, EC 1.3.8.6, 7.2.4.5). Catalysed by carboxybiotin decarboxylase: Sfri_1067.

[Compounds on the reference map, across all species]
Pyruvate; Acetyl-CoA; Oxaloacetate; Acetaldehyde; Catechol; Succinyl-CoA; Phenol; 4-Hydroxybenzoate; Benzoate; 2,3-Dihydroxybenzoate; 3,4-Dihydroxybenzoate; Acetoacetyl-CoA; Benzoyl-CoA; Glutaryl-CoA; Hydroquinone; 3-Hydroxybenzoate; 2-Hydroxy-2,4-pentadienoate; 2,5-Dihydroxybenzoate; 2-Hydroxymuconate semialdehyde; 3-Oxoadipate; Crotonoyl-CoA; Pimeloyl-CoA; (S)-3-Hydroxybutanoyl-CoA; 3-Carboxy-cis,cis-muconate; 2-Carboxy-2,5-dihydro-5-oxofuran-2-acetate; Benzene; Resorcinol; 2-Maleylacetate; 3-Oxoadipyl-CoA; Glutaconyl-1-CoA; cis,cis-Muconate; 2-Hydroxymuconate; 4-Methoxybenzoate; Benzene-1,2,4-triol; 4-Hydroxybenzoyl-CoA; gamma-Oxalocrotonate; 2-Oxo-2,3-dihydrofuran-5-acetate; 4-Hydroxy-2-oxopentanoate; 2-Pyrone-4,6-dicarboxylate; 3-Hydroxy-cis,cis-muconate; 4-Oxocyclohexanecarboxylate; cis-1,2-Dihydrobenzene-1,2-diol; 4-Carboxy-4-hydroxy-2-oxoadipate; (1E,3E)-4-Hydroxybuta-1,3-diene-1,2,4-tricarboxylate; trans-4-Hydroxycyclohexanecarboxylate; (1E)-4-Oxobut-1-ene-1,2,4-tricarboxylate; 3-Carboxy-2-hydroxymuconate semialdehyde; 4-Carboxy-2-hydroxymuconate semialdehyde; 3-Carboxy-2,5-dihydro-5-oxofuran-2-acetate; 2-Hydroxy-2-hydropyrone-4,6-dicarboxylate; Parapyruvate; 4-Methylene-2-oxoglutarate; (1R,6S)-1,6-Dihydroxycyclohexa-2,4-diene-1-carboxylate; Cyclohexa-1,5-diene-1-carbonyl-CoA; 2-Aminobenzenesulfonate; 3-Sulfocatechol; 3-Hydroxypimeloyl-CoA; 3-Oxopimeloyl-CoA; 6-Carboxyhex-2-enoyl-CoA; 6-Hydroxycyclohex-1-ene-1-carbonyl-CoA; Cyclohexa-2,5-diene-1-carbonyl-CoA; Cyclohexa-1,4-diene-1-carbonyl-CoA; Cyclohex-1-ene-1-carbonyl-CoA; 2-Hydroxycyclohexane-1-carbonyl-CoA; 2-Oxocyclohexane-1-carbonyl-CoA; 6-Oxocyclohex-1-ene-1-carbonyl-CoA; Cyclohexane-1-carboxylate; Cyclohexane-1-carbonyl-CoA; 5-Carboxy-2-pentenoyl-CoA; (S)-5-Oxo-2,5-dihydrofuran-2-acetate; 3,4-Didehydroadipyl-CoA; 3,4-Didehydroadipyl-CoA semialdehyde; 2,3-Epoxy-2,3-dihydrobenzoyl-CoA; 2,6-Dihydroxybenzoate; cis-4-Hydroxycyclohexane-1-carboxylate; 4-Oxocyclohex-2-ene-1-carboxylate; 4-Oxocyclohex-2,5-dienecarboxylate

Name of this pathway: Benzoate degradation - Shewanella frigidimarina
KEGG pathway sfr00362
Class: Metabolism > Xenobiotics biodegradation and metabolism

[Related pathways]
  Glycolysis / Gluconeogenesis; Citrate cycle (TCA cycle); Tyrosine metabolism; Phenylalanine metabolism; Chlorocyclohexane and chlorobenzene degradation; Aminobenzoate degradation; Folate biosynthesis
